L-methionine biosynthesis via salvage pathway in Lacticaseibacillus paracasei ATCC 334

Class: Amino-acid biosynthesis. Proteins placed by automatic annotation (unreviewed entries).

Sub-pathway: S-methyl-5-thio-alpha-D-ribose 1-phosphate from S-methyl-5'-thioadenosine (hydrolase route)
Step 1 of 2: adenosylhomocysteine nucleosidase (EC 3.2.2.9). Genes: LSEI_1288 (Q039Q1)
  5'-deoxyadenosine + H2O = 5-deoxy-D-ribose + adenine [RHEA:29859]
